salicylate glucosides biosynthesis IV

Organism: Zostera marina
Source: ZmarinaCyc enzyme list, placed on PMN pathways by enzyme name (computationally predicted pathway/genome database)

Reaction steps:
1. salicylate + UDP-α-D-glucose => salicylate 2-O-β-D-glucoside + UDP + H+ (EC 2.4.1; RXN-11658)
   enzyme: salicylate glucosyltransferase, encoded by Zosma01g31420, Zosma03g03420

Genes (2): Zosma01g31420, Zosma03g03420

Identifier: PWY-6762
Synonyms: SA glucosides biosynthesis IV; salicylate 2-O-β-D-glucoside biosynthesis; salicylic acid glucosides biosynthesis IV; SAG-β-D-glucoside biosynthesis; salicylic acid 2-O-β-D-glucoside biosynthesis
Pathway class: Salicylate Biosynthesis
Evidence in the reference record: experimental
References: PMID 20177744, 18248508

Summary (from the reference record of this pathway):
General Background Salicylic acid (salicylate; SA) is an aromatic compound commonly found throughout the plant kingdom that is also found in some bacteria. In plants SA affects numerous biological and physiological processes, including plant defense (via the systematic acquired resistance system [PMID 15283665, 12873532]), allelopathy, flowering, and stomatal movement. Given its important signaling role, plants often chemically modify SA by attaching glycosyl, methyl, or other groups to SA to alters its activity, volatility, or other properties. In particular, salicylate 2-O-β-D-glucoside (SAG) is believed to be more water-soluble than SA, thus enabling it enter the vacuole more easily via an ABC transporter or a H+-antiporter [PMID 15032822, 15871031]. This process may serve to prevent plants from being over-exposed to active SA and/or may enable the storage of this important signaling compound [PMID 18248508]. Notably, in some species, enzymes that perform this glucosylation are up-regulated as levels of SA rise. About This Pathway A number of plant species have been shown to catalyze the formation of SAG, such as Nicotiana tabacum (tobacco) [PMID 15871031], Populus (poplar) species and hybrids, [PMID 20177744, 17599371], Brassica napus [PMID 19449088], and Oryza sativa (rice) [PMID 12228500]. SAG may be further modified to produce additional salicylate glucosides that differ between species. For example, 2,5-dihydroxybenzoate 2-O-β-D-glucoside is made by Arabidopsis thaliana col (see salicylate glucosides biosynthesis I) [PMID 18248508].
